Photosynthesis > calvin cycle > ribulose-1,5-bisphosphat carboxylase/oxygenase (RuBisCo) activity > RuBisCo assembly > CPN60 chaperonin heterodimer > subunit alpha
Marchantia polymorpha, MapMan bin assignment (MapMan store resource 538)

Identifier: 1.2.1.2.1.1
Parent bin: Photosynthesis > calvin cycle > ribulose-1,5-bisphosphat carboxylase/oxygenase (RuBisCo) activity > RuBisCo assembly > CPN60 chaperonin heterodimer

Genes assigned to this bin (1):
- mapoly0058s0025
